A KEGG organism pathway
Organism: Buttiauxella ferragutiae (Prokaryotes > Bacteria > Enterobacteria > Buttiauxella)
Genes are placed on KEGG's reference pathway by orthology. The organism may not use every step.

Reaction sequence 1
1. Sulfate <=> Adenylyl sulfate. ATP + Sulfate <=> Diphosphate + Adenylyl sulfate (R00529, EC 2.7.7.4). Catalysed by sulfate adenylyltransferase subunit 1: cysN (MNO13_04605); sulfate adenylyltransferase subunit 2: cysD (MNO13_04600).
2. Adenylyl sulfate => 3'-Phosphoadenylyl sulfate. ATP + Adenylyl sulfate <=> ADP + 3'-Phosphoadenylyl sulfate (R00509, EC 2.7.1.25). Catalysed by adenylylsulfate kinase: cysC (MNO13_04610).
3. 3'-Phosphoadenylyl sulfate => Sulfite. Thioredoxin + 3'-Phosphoadenylyl sulfate <=> Thioredoxin disulfide + Sulfite + Adenosine 3',5'-bisphosphate (R02021, EC 1.8.4.8). Catalysed by phosphoadenosine phosphosulfate reductase: cysH (MNO13_04590).
4. Sulfite <=> Hydrogen sulfide. Hydrogen sulfide + 3 NADP+ + 3 H2O <=> Sulfite + 3 NADPH + 3 H+ (R00858, EC 1.8.1.2). Catalysed by sulfite reductase (NADPH) flavoprotein alpha-component: cysJ (MNO13_04580); sulfite reductase (NADPH) hemoprotein beta-component: cysI (MNO13_04585).

Reaction sequence 2
1. L-Serine => O-Acetyl-L-serine. L-Serine + Acetyl-CoA <=> O-Acetyl-L-serine + CoA (R00586, EC 2.3.1.30). Catalysed by serine O-acetyltransferase: cysE (MNO13_23890).
2. O-Acetyl-L-serine + Hydrogen sulfide => L-Cysteine. O-Acetyl-L-serine + Hydrogen sulfide <=> L-Cysteine + Acetate (R00897, EC 2.5.1.47). Catalysed by cysteine synthase: cysK (MNO13_06290).

Further reactions
  3'-Phosphoadenylyl sulfate => Adenylyl sulfate. 3'-Phosphoadenylyl sulfate + H2O <=> Adenylyl sulfate + Orthophosphate (R00508, EC 3.1.3.7). Catalysed by 3'(2'), 5'-bisphosphate nucleotidase: cysQ (MNO13_21930).
  O-Succinyl-L-homoserine + Hydrogen sulfide => Succinate + L-Homocysteine. O-Succinyl-L-homoserine + Hydrogen sulfide <=> L-Homocysteine + Succinate (R01288, EC 2.5.1.48). Catalysed by cystathionine gamma-synthase: metB (MNO13_23760).
  Dimethyl sulfoxide => Dimethyl sulfide. Dimethyl sulfide + Menaquinone + H2O <=> Dimethyl sulfoxide + Menaquinol (R09501, EC 1.8.5.3). Catalysed by anaerobic dimethyl sulfoxide reductase subunit A: dmsA (MNO13_16745); anaerobic dimethyl sulfoxide reductase subunit B: dmsB (MNO13_13930), dmsB (MNO13_16740); anaerobic dimethyl sulfoxide reductase subunit C: MNO13_16735.
  Thiosulfate => Sulfite. Thiosulfate + Cyanide ion <=> Sulfite + Thiocyanate (R01931, EC 2.8.1.1). Catalysed by thiosulfate/3-mercaptopyruvate sulfurtransferase: sseA (MNO13_05730), MNO13_10050; thiosulfate sulfurtransferase: glpE (MNO13_01420).
  Tetrathionate => Thiosulfate. Tetrathionate + 2 e- <=> 2 Thiosulfate (R10150). Catalysed by tetrathionate reductase subunit A: ttrA (MNO13_09690); tetrathionate reductase subunit B: ttrB (MNO13_09700); tetrathionate reductase subunit C: ttrC (MNO13_09695).
  L-Homoserine => O-Succinyl-L-homoserine. Succinyl-CoA + L-Homoserine <=> CoA + O-Succinyl-L-homoserine (R01777, EC 2.3.1.46). Catalysed by homoserine O-succinyltransferase/O-acetyltransferase: metA (MNO13_23000).
  Taurine => Sulfite. Taurine + 2-Oxoglutarate + Oxygen <=> Sulfite + Aminoacetaldehyde + Succinate + CO2 (R05320, EC 1.14.11.17). Catalysed by taurine dioxygenase: tauD (MNO13_21160).
  Alkanesulfonate => Sulfite. Alkanesulfonate + Reduced FMN + Oxygen <=> Aldehyde + FMN + Sulfite + H2O (R07210, EC 1.14.14.5). Catalysed by FMN reductase: ssuE (MNO13_16550); alkanesulfonate monooxygenase: ssuD (MNO13_16560).
  Methanesulfonic acid => Sulfite. Methanesulfonic acid + Reduced FMN + Oxygen <=> FMN + Sulfite + H2O + Formaldehyde (R10206, EC 1.14.14.34, 1.14.14.5). Catalysed by FMN reductase: ssuE; alkanesulfonate monooxygenase: ssuD.

Other genes on the map
  MNO13_06235: sulfate ABC transporter substrate-binding protein [K02048]
  MNO13_23855: sulfate ABC transporter substrate-binding protein [K23163]
  cysT (MNO13_06240): sulfate/thiosulfate ABC transporter permease CysT [K02046]
  cysW (MNO13_06245): sulfate/thiosulfate ABC transporter permease CysW [K02047]
  cysA (MNO13_06250): sulfate/thiosulfate ABC transporter ATP-binding protein CysA [K02045; EC 7.3.2.3]
  tauA (MNO13_21175): taurine ABC transporter substrate-binding protein [K15551]
  tauC (MNO13_21165): taurine ABC transporter permease TauC [K15552]
  tauB (MNO13_21170): taurine ABC transporter ATP-binding subunit [K10831; EC 7.6.2.7]
  MNO13_16555: sulfonate ABC transporter substrate-binding protein [K15553]
  ssuC (MNO13_16565): aliphatic sulfonate ABC transporter permease SsuC [K15554]
  ssuB (MNO13_16570): aliphatic sulfonates ABC transporter ATP-binding protein [K15555; EC 7.6.2.14]

Compounds on the reference map, across all species
Acetate; Succinate; 3'-Phosphoadenylyl sulfate; Adenosine 3',5'-bisphosphate; Sulfate; L-Serine; Acetaldehyde; Sulfur; Sulfite; L-Cysteine; L-Homocysteine; Adenylyl sulfate; Taurine; L-Homoserine; Hydrogen sulfide; Thiosulfate; Methanethiol; Dimethyl sulfide; O-Acetyl-L-serine; O-Succinyl-L-homoserine; Trithionate; Tetrathionate; 2-(Methylthio)ethanesulfonate; S,S-Dimethyl-beta-propiothetin; 3-(Methylthio)propanoate; Dimethyl sulfone; Dimethyl sulfoxide; Methanesulfonic acid; Alkanesulfonate; S-Sulfanylglutathione; Polysulfide; 3-(Methylthio)propanoyl-CoA; 3-(Methylthio)acryloyl-CoA; Protein-trisulfide

This pathway is Sulfur metabolism - Buttiauxella ferragutiae.
KEGG pathway bft00920
Class: Metabolism > Energy metabolism

Sulfur is an essential element for life and the metabolism of organic sulfur compounds plays an important role in the global sulfur cycle. Sulfur occurs in various oxidation states ranging from +6 in sulfate to -2 in sulfide (H2S). Sulfate reduction can occur in both an energy consuming assimilatory pathway and an energy producing dissimilatory pathway. The assimilatory pathway, which is found in a wide range of organisms, produces reduced sulfur compounds for the biosynthesis of S-containing amino acids and does not lead to direct excretion of sulfide. In the dissimilatory pathway, which is restricted to obligatory anaerobic bacterial and archaeal lineages, sulfate (or sulfur) is the terminal electron acceptor of the respiratory chain producing large quantities of inorganic sulfide. Both pathways start from the activation of sulfate by reaction with ATP to form adenylyl sulfate (APS). In the assimilatory pathway APS is converted to 3'-phosphoadenylyl sulfate (PAPS) and then reduced to sulfite, and sulfite is further reduced to sulfide by the assimilatory sulfite reductase. In the dissimilatory pathway APS is directly reduced to sulfite, and sulfite is further reduced to sulfide by the dissimilatory sulfite reductase. The capacity for oxidation of sulfur is quite widespread among bacteria and archaea, comprising phototrophs and chemolithoautotrophs. The SOX (sulfur-oxidation) system is a well-known sulfur oxidation pathway and is found in both photosynthetic and non-photosynthetic sulfur-oxidizing bacteria. Green sulfur bacteria and purple sulfur bacteria carry out anoxygenic photosynthesis with reduced sulfur compounds such as sulfide and elemental sulfur, as well as thiosulfate (in some species with the SOX system), as the electron donor for photoautotrophic growth. In some chemolithoautotrophic sulfur oxidizers (such as Thiobacillus denitrificans), it has been suggested that dissimilatory sulfur reduction enzymes operate in the reverse direction, forming a sulfur oxidation pathway from sulfite to APS and then to sulfate.

Modules complete in this genome
  Cysteine biosynthesis, serine => cysteine (M00021)
  Assimilatory sulfate reduction, sulfate => H2S (M00176)

Related pathways
  Glycine, serine and threonine metabolism; Cysteine and methionine metabolism; Methane metabolism; Other carbon fixation pathways
